N-acetylneuraminate degradation in Brachybacterium nesterenkovii

Class: Amino-sugar metabolism. Proteins placed by automatic annotation (unreviewed entries).

Sub-pathway: D-fructose 6-phosphate from N-acetylneuraminate
Step 3 of 5: N-acylglucosamine-6-phosphate 2-epimerase (EC 5.1.3.9). Genes: nanE (FM110_07875, A0A1X6X108)
  an N-acyl-D-glucosamine 6-phosphate = an N-acyl-D-mannosamine 6-phosphate [RHEA:23932]
Step 5 of 5: glucosamine-6-phosphate deaminase (EC 3.5.99.6). Genes: nagB (FM110_12740, A0A1X6X829)
  alpha-D-glucosamine 6-phosphate + H2O = beta-D-fructose 6-phosphate + NH4(+) [RHEA:12172]
